A KEGG organism pathway
Organism: Bacteroides uniformis (Prokaryotes > Bacteria > Bacteroidota > Bacteroides)
Genes are placed on KEGG's reference pathway by orthology. The organism may not use every step.

[Reactions]
Phenylacetic acid => Phenylacetyl-CoA. ATP + Phenylacetic acid + CoA <=> AMP + Diphosphate + Phenylacetyl-CoA (R02539, EC 6.2.1.30). Catalysed by phenylacetate-CoA ligase: Bun01g_25130.
Phenylacetyl-CoA => Phenylacetic acid. Phenylacetyl-CoA + H2O <=> Phenylacetic acid + CoA (R09840, EC 3.1.2.-). Catalysed by acyl-CoA thioesterase: Bun01g_09600.
Phenylpyruvate <=> L-Phenylalanine. L-Phenylalanine + 2-Oxoglutarate <=> Phenylpyruvate + L-Glutamate (R00694, EC 2.6.1.1, 2.6.1.9). Catalysed by aspartate aminotransferase: Bun01g_02040, Bun01g_30160; histidinol-phosphate aminotransferase: hisC_2 (Bun01g_33850), hisC_1 (Bun01g_09770).

The pathway described above: Phenylalanine metabolism - Bacteroides uniformis
KEGG pathway bun00360
Class: Metabolism > Amino acid metabolism
